# Cytoskeleton organisation > microtubular network > microtubule Tubulin heterodimer formation > Augmin gamma-Tubulin Ring Complex recruiting complex > accessory component EDE1

Organism: Daucus carota
Source: MapMan bin assignment (PLAZA 5.0)

Genes assigned to this bin (1):
- DCAR_022840

Identifier: 20.1.2.2.9
Parent bin: Cytoskeleton organisation > microtubular network > microtubule Tubulin heterodimer formation > Augmin gamma-Tubulin Ring Complex recruiting complex
